LOC103338951 targets
Prunus mume, PlantRegMap

Product: NAC domain-containing protein 46-like
Method: promoter scan with the factor's binding motif, no further support

Genes with the motif in their promoter (258):
LOC103333039, LOC103324572, LOC103323916, LOC103328204, LOC103321682, LOC103337102, LOC103340560, LOC103328376, LOC103331231, LOC103318667, LOC103341059, LOC103341571, LOC103340511, LOC103340792, LOC103342764, LOC103335787, LOC103333544, LOC103323484, LOC103320306, LOC103338356, LOC103329090, LOC103326337, LOC103340146, LOC103327495, LOC103323548,
LOC103330798, LOC103326925, LOC103327369, LOC103319841, LOC103332610, LOC107880971, LOC103327746, LOC103338745, LOC103340200, LOC103319802, LOC103328247, LOC103337506, LOC103341790, LOC103330771, LOC107880644, LOC103334694, LOC103342687, LOC103328913, LOC103340822, LOC103326767, LOC103325718, LOC103319967, LOC103336612, LOC103321699, LOC103320509,
LOC103344498, LOC103337149, LOC103339576, LOC103330656, LOC103331270, LOC107881017, LOC103324395, LOC103325352, LOC103344602, LOC103342422, LOC103319738, LOC103323003, LOC103324941, LOC103321061, LOC103326484, LOC103330973, LOC103331276, LOC107880473, LOC103343748, LOC103335664, LOC103341325, LOC103335654, LOC103320470, LOC107880088, LOC103332973,
LOC103320586, LOC103333647, LOC103324607, LOC103327416, LOC103332486, LOC103343503, LOC103326332, LOC103339016, LOC107880671, LOC103320940, LOC103340419, LOC103333815, LOC103322833, LOC103340994, LOC107880712, LOC103338814, LOC103338362, LOC107880284, LOC103326363, LOC103324659, LOC103320894, LOC103339829, LOC103330623, LOC103335911, LOC103327380,
LOC103338265, LOC103341191, LOC103338511, LOC103322591, LOC103332895, LOC103320669, LOC103319043, LOC103336696, LOC103335459, LOC103342801, LOC103323946, LOC103326790, LOC103335203, LOC103341219, LOC107880471, LOC103324034, LOC103338645, LOC107880371, LOC103324513, LOC103324321, LOC103320540, LOC103326747, LOC107880075, LOC103336873, LOC103326808,
LOC103320477, LOC103340288, LOC103324495, LOC103335566, LOC103336156, LOC103340163, LOC103341357, LOC103320831, LOC103324127, LOC103332974, LOC103321427, LOC103338998, LOC103319011, LOC103344665, LOC103340360, LOC103339839, LOC103332402, LOC103339877, LOC103325001, LOC103327130, LOC103341869, LOC103333673, LOC103325301, LOC103328483, LOC103335433,
LOC103341679, LOC103323855, LOC103325435, LOC103334006, LOC103332076, LOC103323827, LOC103327570, LOC103339950, LOC103337002, LOC103332347, LOC103341937, LOC103336885, LOC103325190, LOC103344701, LOC103342852, LOC103322998, LOC103336962, LOC103337610, LOC103329448, LOC103326999, LOC107881573, LOC103342800, LOC103320227, LOC103342798, LOC103318852,
LOC103328544, LOC103344002, LOC103343516, LOC103323824, LOC103333325, LOC103330997, LOC103319212, LOC103340199, LOC103323116, LOC103334414, LOC103320149, LOC103339265, LOC103341217, LOC103339595, LOC103321249, LOC103343947, LOC103326577, LOC103325945, TRNAT-UGU, TRNAK-UUU, LOC103340813, LOC103329824, LOC103318840, LOC103335181, LOC103340998,
LOC103342230, LOC103321976, LOC103320587, LOC103330210, LOC103329009, LOC107881616, LOC103343136, LOC103326582, LOC103334978, LOC103327773, LOC103333075, LOC103330482, LOC103320880, LOC103332975, LOC103329020, LOC103331802, LOC103342204, LOC103327826, LOC103334450, LOC103342638, LOC103324394, LOC103321236, LOC103335982, LOC103322277, LOC103343497,
LOC103329762, LOC103329650, TRNAG-GCC, LOC107881836, LOC103324432, LOC103328825, LOC103321532, LOC103344329, LOC103326791, LOC107881889, LOC107880252, LOC103327449, LOC103323313, LOC103334482, LOC103342937, LOC103334870, LOC103323050, LOC103330447, LOC103324005, LOC103319571, LOC103324538, LOC103339352, LOC103326749, LOC103333109, LOC103344028,
LOC103329540, LOC103335767, LOC107880462, LOC103333209, LOC103325864, LOC103335316, LOC103329690, LOC103322426
